Galactose metabolism in Methanocella conradii HZ254
Subsystem of KBase model GCF_000251105.1, a genome-scale metabolic model of Methanocella conradii HZ254. It holds 3 reactions and 10 genes.
The model file names no subsystems; reactions are grouped by the subsystem or pathway that their identifiers have in BiGG, VMH, KEGG or MetaCyc, so a group may be only a fragment of its pathway.

1. ATP:D-tagatose-6-phosphate 1-phosphotransferase (rxn02314_c0), EC 2.7.1.11, 2.7.1.144, 2.7.1.56
   ATP + D-Tagatose 6-phosphate <-> ADP + H+ + D-Tagatose 1,6-biphosphate  (cytosol)
   Genes: MTC_RS07940 and MTC_RS12475

2. UDPglucose 4-epimerase (rxn00214_c0), EC 5.1.3.2
   UDP-glucose <-> UDP-galactose  (cytosol)
   Genes: MTC_RS08740 and MTC_RS03115 and MTC_RS03160 and MTC_RS07210 and MTC_RS10005 and MTC_RS02750 and MTC_RS03165

3. UTP:alpha-D-galactose-1-phosphate uridylyltransferase (rxn00355_c0), EC 2.7.7.10
   UTP + D-Galactose 1-phosphate <-> PPi + UDP-galactose  (cytosol)
   Genes: MTC_RS02340

Genes: MTC_RS07940, MTC_RS12475, MTC_RS08740, MTC_RS03115, MTC_RS03160, MTC_RS07210, MTC_RS10005, MTC_RS02750, MTC_RS03165, MTC_RS02340